RRN3P1
Organism: Homo sapiens
Evidence: text mining, prediction, high-throughput screens or automatic expansion of pathway diagrams; not curated as such by hand
Identifier: Q2M238
Protein name: Putative RRN3-like protein RRN3P1

Text-mined or predicted regulation:
1. Transcription factors without a cited paper, each regulates transcription of RRN3P1: CTCF, ETS1 [PAZAR, DoRothEA confidence D]